Glycolysis in Candidatus Woesebacteria bacterium GW2011 GWF1 31 35

Genome GCA_001029755.1 (Other_Bacteria); 7 of 18 orthologous groups present.

- RbsK, 6-phosphofructokinase, ribokinase family (COG0524; EC 2.7.1.11): UR17_C0001G0360 (AKM83164.1, 330 aa)
  beta-D-fructose 6-phosphate + ATP = beta-D-fructose 1,6-bisphosphate + ADP + H(+)
- Fba1, Fructose bisphosphate aldolase, class I (COG3588; EC 4.1.2.13): UR17_C0001G0359 (AKM83163.1, 320 aa)
  beta-D-fructose 1,6-bisphosphate = D-glyceraldehyde 3-phosphate + dihydroxyacetone phosphate
- TpiA, Triosephosphate isomerase (COG0149; EC 5.3.1.1): UR17_C0001G0349 (AKM83153.1, 219 aa)
  D-glyceraldehyde 3-phosphate = dihydroxyacetone phosphate
- GapA, Glyceraldehyde-3-phosphate dehydrogenase (COG0057; EC 1.2.1.12): UR17_C0001G0354 (AKM83158.1, 355 aa)
  D-glyceraldehyde 3-phosphate + phosphate + NAD(+) = (2R)-3-phospho-glyceroyl phosphate + NADH + H(+)
- Pgk, 3-phosphoglycerate kinase (COG0126; EC 2.7.2.3): UR17_C0001G0352 (AKM83156.1, 319 aa)
  (2R)-3-phosphoglycerate + ATP = (2R)-3-phospho-glyceroyl phosphate + ADP
- GpmI, Phosphoglycerate mutase, BPG-independent (COG0696; EC 5.4.2.12): UR17_C0001G0798 (AKM83566.1, 553 aa)
  (2R)-2-phosphoglycerate = (2R)-3-phosphoglycerate
- Eno, Enolase (COG0148; EC 4.2.1.11): UR17_C0001G0799 (AKM83567.1, 425 aa)
  (2R)-2-phosphoglycerate = phosphoenolpyruvate + H2O
Not found in this genome: Glk (COG0837), Hxk (COG5026), Pgi (COG0166), OxdD (COG2140), PfkA (COG0205), Pfk2 (COG4809), Fba (COG0191), FbaB (COG1830), GpmA (COG0588), ApgM (COG3635), PykF (COG0469)
